# Mismatch repair - Alienimonas californiensis
KEGG pathway acaf03430
Organism: Alienimonas californiensis (Prokaryotes > Bacteria > Planctomycetota > Alienimonas)
Derived from the reference map by orthology, which does not show that the pathway is active here.
Class: Genetic Information Processing > Replication and repair

DNA mismatch repair (MMR) is a highly conserved biological pathway that plays a key role in maintaining genomic stability. MMR corrects DNA mismatches generated during DNA replication, thereby preventing mutations from becoming permanent in dividing cells. MMR also suppresses homologous recombination and was recently shown to play a role in DNA damage signaling. Defects in MMR are associated with genome-wide instability, predisposition to certain types of cancer including HNPCC, resistance to certain chemotherapeutic agents, and abnormalities in meiosis and sterility in mammalian systems. The Escherichia coli MMR pathway has been extensively studied and is well characterized. In E. coli, the mismatch-activated MutS-MutL-ATP complex licenses MutH to incise the nearest unmethylated GATC sequence. UvrD and an exonuclease generate a gap. This gap is filled by pol III and DNA ligase. The GATC sites are then methylated by Dam. Several human MMR proteins have been identified based on their homology to E. coli MMR proteins. These include human homologs of MutS and MutL. Although E. coli MutS and MutL proteins are homodimers, human MutS and MutL homologs are heterodimers. The role of hemimethylated dGATC sites as a signal for strand discrimination is not conserved from E. coli to human. Human MMR is presumed to be nick-directed in vivo, and is thought to discriminate daughter and template strands using a strand-specific nick.

## Genes
- mutS_2 (CA12_30140): DNA mismatch repair protein MutS [K03555]
- mutL (CA12_34060): DNA mismatch repair protein MutL [K03572]
- pcrA_1 (CA12_18480): ATP-dependent DNA helicase PcrA [K03657; EC 5.6.2.4]
- pcrA_2 (CA12_30120): ATP-dependent DNA helicase PcrA [K03657; EC 5.6.2.4]
- xseA (CA12_38280): Exodeoxyribonuclease 7 large subunit [K03601; EC 3.1.11.6]
- xseB (CA12_38290): Exodeoxyribonuclease 7 small subunit [K03602; EC 3.1.11.6]
- recJ (CA12_31160): Single-stranded-DNA-specific exonuclease RecJ [K07462; EC 3.1.-.-]
- ssb (CA12_41530): Single-stranded DNA-binding protein [K03111]
- dnaE (CA12_21650): DNA polymerase III subunit alpha [K02337; EC 2.7.7.7]
- dnaN (CA12_12220): DNA polymerase III subunit beta [K02338; EC 2.7.7.7]
- dnaX (CA12_28390): DNA polymerase III subunit tau [K02343; EC 2.7.7.7]
- CA12_39090: DNA polymerase III subunit delta [K02340; EC 2.7.7.7]
- holB (CA12_16950): DNA polymerase III subunit delta' [K02341; EC 2.7.7.7]
- polC (CA12_18690): DNA polymerase III PolC-type [K02342; EC 2.7.7.7]
- ligA (CA12_31750): DNA ligase [K01972; EC 6.5.1.2]
